# Multi-process regulation > RAM (Regulation of Ace2 and Morphogenesis) signalling

Organism: Acer truncatum
Source: MapMan bin assignment (PLAZA 5.0)

Multi-process regulation > RAM (Regulation of Ace2 and Morphogenesis) signalling > protein kinase component (NDR) (4):
Atru.chr4.2047, Atru.chr5.1733, Atru.chr7.1639, Atru.chr7.1925

Multi-process regulation > RAM (Regulation of Ace2 and Morphogenesis) signalling > NDR-activator component (MOB1/2) (2):
Atru.chr6.1501, Atru.chr7.1697

Multi-process regulation > RAM (Regulation of Ace2 and Morphogenesis) signalling > protein kinase component (SIK1) (2):
Atru.BG.279.p, Atru.chr11.1613

Multi-process regulation > RAM (Regulation of Ace2 and Morphogenesis) signalling > scaffold component (MO25) (4):
Atru.chr2.3599 Atru.chr4.2692 Atru.chr6.3340 Atru.chr1.2380

Multi-process regulation > RAM (Regulation of Ace2 and Morphogenesis) signalling > scaffold component (FRY) (1):
- Atru.chr8.588

Identifier: 27.12
Parent bin: Multi-process regulation
Child terms with annotated genes: Multi-process regulation > RAM (Regulation of Ace2 and Morphogenesis) signalling > protein kinase component (NDR) (4); Multi-process regulation > RAM (Regulation of Ace2 and Morphogenesis) signalling > NDR-activator component (MOB1/2) (2); Multi-process regulation > RAM (Regulation of Ace2 and Morphogenesis) signalling > protein kinase component (SIK1) (2); Multi-process regulation > RAM (Regulation of Ace2 and Morphogenesis) signalling > scaffold component (MO25) (4); Multi-process regulation > RAM (Regulation of Ace2 and Morphogenesis) signalling > scaffold component (FRY) (1)
